EMBL GEMs Janthinobacterium agaricidamnosum NBRC 102515 DSM 9628: Fatty Acid Metabolism
Organism: Janthinobacterium agaricidamnosum NBRC 102515 DSM 9628
4 reactions and 1 gene.
The model file names no subsystems; reactions are grouped by the subsystem or pathway that their identifiers have in BiGG, VMH, KEGG or MetaCyc, so a group may be only a fragment of its pathway.

- H+ + NADPH + O2 + Palmitoyl-CoA (n-C16:0CoA) -> 2 H2O + Hexadecenoyl-CoA (n-C16:1CoA) + NADP+ in the cytosol. Palmitoyl CoA desaturase  n C160CoA   n C161CoA (EC 1.14.19.1), no gene assigned.
- ATP + 9 CoA + 7 FAD + 8 H2O + 8 NAD+ + Octadecenoate (n-C18:1) -> 9 Acetyl-CoA + AMP + 7 FADH2 + 8 H+ + 8 NADH + Diphosphate in the cytosol. FAO10, no gene assigned.
- ATP + 9 CoA + 8 FAD + 8 H2O + 8 NAD+ + Octadecanoate (n-C18:0) -> 9 Acetyl-CoA + AMP + 8 FADH2 + 8 H+ + 8 NADH + Diphosphate in the cytosol. Fatty acid oxidation (octadecanoate), no gene assigned.
- H2O + Phosphatidyl 1D myo inositol -> 1,2-Diacyl-sn-glycerol (dihexadecanoyl, n-C16:0) + H+ + 1D-myo-Inositol 1-phosphate in the cytosol. PLCD, encoded by WP_051781128.1.